Folate biosynthesis in Aster yellows witches'-broom phytoplasma AYWB
Subsystem of KBase model GCF_000012225.1, a genome-scale metabolic model of Aster yellows witches'-broom phytoplasma AYWB. It holds 9 reactions and 2 genes.
The model file names no subsystems; reactions are grouped by the subsystem or pathway that their identifiers have in BiGG, VMH, KEGG or MetaCyc, so a group may be only a fragment of its pathway.

1. 5,6,7,8-tetrahydrobiopterin:NAD+ oxidoreductase (rxn01313_c0), EC 1.5.1.34, 1.6.99.7
   NADH + H+ + Dihydrobiopterin ⇌ NAD + Tetrahydrobiopterin  (cytosol)
   Genes: AYWB_RS01890

2. 5,6,7,8-tetrahydrobiopterin:NADP+ oxidoreductase (rxn01314_c0), EC 1.5.1.34
   NADPH + H+ + Dihydrobiopterin ⇌ NADP + Tetrahydrobiopterin  (cytosol)
   Genes: AYWB_RS01890

3. PABB (rxn03840_c0)
   NH3 + Chorismate → H2O + ADC  (cytosol)

4. 4-amino-4-deoxychorismate pyruvate-lyase (rxn03841_c0), EC 4.1.3.38
   ADC → Pyruvate + H+ + ABEE  (cytosol)

5. 2-amino-4-hydroxy-6-hydroxymethyl-7,8-dihydropteridine:4-aminobenzoate 2-amino-4-hydroxydihydropteridine-6-methenyltransferase (rxn02200_c0), EC 2.5.1.15
   ABEE + 6-hydroxymethyl dihydropterin → H2O + Dihydropteroate  (cytosol)

6. 7,8-dihydropteroate:L-glutamate ligase (ADP-forming) (rxn01603_c0), EC 6.3.2.12, 6.3.2.17
   ATP + L-Glutamate + Dihydropteroate → ADP + Phosphate + H+ + Dihydrofolate  (cytosol)

7. 2-Amino-4-hydroxy-6-(erythro-1,2,3-trihydroxypropyl) dihydropteridine triphosphate phosphohydrolase (alkaline optimum) (rxn03167_c0), EC 3.1.3.1
   3 H2O + 7,8-Dihydroneopterin 3'-triphosphate → 3 Phosphate + 3 H+ + Dihydroneopterin  (cytosol)

8. 2-amino-4-hydroxy-6-(D-erythro-1,2,3-trihydroxypropyl)-7,8-dihydropteridine glycolaldehyde-lyase (rxn02504_c0), EC 4.1.2.25
   Dihydroneopterin → Glycolaldehyde + 6-hydroxymethyl dihydropterin  (cytosol)

9. ATP:2-amino-4-hydroxy-6-hydroxymethyl-7,8-dihydropteridine 6'-pyrophosphotransferase (rxn02503_c0), EC 2.7.6.3
   ATP + 6-hydroxymethyl dihydropterin ⇌ AMP + H+ + 2-Amino-4-hydroxy-6-hydroxymethyl-7-8-dihydropteridinediphosphate  (cytosol)
   Genes: AYWB_RS01155